A KEGG organism pathway
Organism: Burkholderia mallei NCTC 10247 (Prokaryotes > Bacteria > Betaproteobacteria > Burkholderia)
Derived from the reference map by orthology, which does not show that the pathway is active here.

Reactions
L-Selenocysteine => L-Alanine + Hydrogen selenide. L-Selenocysteine + Reduced acceptor <=> Hydrogen selenide + L-Alanine + Acceptor (R03599, EC 4.4.1.16). Catalysed by cysteine desulfurase / selenocysteine lyase: sufS (BMA10247_1715), BMA10247_A1407.
Hydrogen selenide => Selenophosphoric acid. ATP + Hydrogen selenide + H2O <=> AMP + Selenophosphoric acid + Orthophosphate (R03595, EC 2.7.9.3). Catalysed by selenide, water dikinase: selD (BMA10247_A0819).
L-Seryl-tRNA(Sec) + Selenophosphoric acid => L-Selenocysteinyl-tRNA(Sec). L-Seryl-tRNA(Sec) + Selenophosphoric acid <=> L-Selenocysteinyl-tRNA(Sec) + Orthophosphate (R08219, EC 2.9.1.1). Catalysed by L-seryl-tRNA(Ser) seleniumtransferase: selA (BMA10247_A0575).
Selenate => Adenylyl selenate. ATP + Selenate <=> Diphosphate + Adenylyl selenate (R04929, EC 2.7.7.4). Catalysed by sulfate adenylyltransferase subunit 1: cysN (BMA10247_1658); sulfate adenylyltransferase subunit 2: cysD-2 (BMA10247_1399), cysD-1 (BMA10247_1659).
L-Selenocystathionine => Selenohomocysteine. L-Selenocystathionine + H2O <=> Selenohomocysteine + Ammonia + Pyruvate (R04941, EC 4.4.1.13). Catalysed by cysteine-S-conjugate beta-lyase: metC (BMA10247_1074).
Selenohomocysteine => L-Selenomethionine. Selenohomocysteine + 5-Methyltetrahydropteroyltri-L-glutamate <=> L-Selenomethionine + Tetrahydropteroyltri-L-glutamate (R09365, EC 2.1.1.13, 2.1.1.14). Catalysed by 5-methyltetrahydrofolate--homocysteine methyltransferase: BMA10247_3218, metH (BMA10247_3219); 5-methyltetrahydropteroyltriglutamate--homocysteine methyltransferase: metE (BMA10247_0159).
L-Selenomethionine => Methaneselenol. L-Selenomethionine + H2O <=> Methaneselenol + Ammonia + 2-Oxobutanoate (R04770, EC 4.4.1.11). Catalysed by methionine-gamma-lyase: BMA10247_A0992.
L-Selenomethionine => Selenomethionyl-tRNA(Met). ATP + L-Selenomethionine + tRNA(Met) <=> AMP + Diphosphate + Selenomethionyl-tRNA(Met) (R04773, EC 6.1.1.10). Catalysed by methionyl-tRNA synthetase: metG (BMA10247_1617).
Selenite => Hydrogen selenide. Hydrogen selenide + 3 NADP+ + 3 H2O <=> Selenite + 3 NADPH + 5 H+ (R03596, EC 1.8.1.9). Catalysed by thioredoxin reductase (NADPH): trxB (BMA10247_1991).
Methylselenic acid => Methaneselenol. 2 NADPH + 2 H+ + Methylselenic acid <=> 2 NADP+ + 2 H2O + Methaneselenol (R09372, EC 1.8.1.9). Catalysed by thioredoxin reductase (NADPH): trxB.

This pathway is Selenocompound metabolism - Burkholderia mallei NCTC 10247.
KEGG pathway bmn00450
Class: Metabolism > Metabolism of other amino acids
